One subsystem of EMBL GEMs Legionella drozanskii LLAP 1 ATCC 700990, a genome-scale metabolic model of Legionella drozanskii LLAP 1 ATCC 700990: 15 reactions and 15 genes.
The model file names no subsystems; reactions are grouped by the subsystem or pathway that their identifiers have in BiGG, VMH, KEGG or MetaCyc, so a group may be only a fragment of its pathway.

reaction | equation | compartment | EC | gene rule | PMID
Phosphoribosylpyrophosphate synthetase | ATP + Alpha-D-Ribose 5-phosphate ⇌ AMP + H+ + 5-Phospho-alpha-D-ribose 1-diphosphate | cytosol | 2.7.6.1 | WP_058495816.1 | -
ATP phosphoribosyltransferase | ATP + 5-Phospho-alpha-D-ribose 1-diphosphate → Diphosphate + 1-(5-Phosphoribosyl)-ATP | cytosol | 2.4.2.17 | WP_058494820.1 | -
Phosphoribosyl-ATP pyrophosphatase | H2O + 1-(5-Phosphoribosyl)-ATP → H+ + Diphosphate + 1-(5-Phosphoribosyl)-AMP | cytosol | 3.6.1.31 | WP_058494827.1 | -
Phosphoribosyl-AMP cyclohydrolase | H2O + 1-(5-Phosphoribosyl)-AMP → 1-(5-Phosphoribosyl)-5-[(5-phosphoribosylamino)methylideneamino]imidazole-4-carboxamide | cytosol | 3.5.4.19 | WP_058494827.1 | -
1-(5-phosphoribosyl)-5-[(5-phosphoribosylamino)methylideneamino)imidazole-4-carboxamide isomerase | 1-(5-Phosphoribosyl)-5-[(5-phosphoribosylamino)methylideneamino]imidazole-4-carboxamide ⇌ 5-[(5-phospho-1-deoxyribulos-1-ylamino)methylideneamino]-1-(5-phosphoribosyl)imidazole-4-carboxamide | cytosol | 5.3.1.16 | WP_058494825.1 | -
Imidazole-glycerol-3-phosphate synthase | L-Glutamine + 5-[(5-phospho-1-deoxyribulos-1-ylamino)methylideneamino]-1-(5-phosphoribosyl)imidazole-4-carboxamide → 5-Amino-1-(5-Phospho-D-ribosyl)imidazole-4-carboxamide + D-erythro-1-(Imidazol-4-yl)glycerol 3-phosphate + L-Glutamate + H+ | cytosol | 4.1.3.- | WP_058494824.1 and WP_058494826.1 | -
Imidazoleglycerol-phosphate dehydratase | D-erythro-1-(Imidazol-4-yl)glycerol 3-phosphate → H2O + 3-(Imidazol-4-yl)-2-oxopropyl phosphate | cytosol | 4.2.1.19 | WP_058494823.1 | -
Histidinol-phosphate transaminase | L-Glutamate + 3-(Imidazol-4-yl)-2-oxopropyl phosphate → 2-Oxoglutarate + L-Histidinol phosphate | cytosol | 2.6.1.9 | WP_058494822.1 | -
Histidinol-phosphatase | H2O + L-Histidinol phosphate → L-Histidinol + Phosphate | cytosol | 3.1.3.15 | WP_058494823.1 or WP_058495491.1 | -
Histidinol dehydrogenase | H2O + L-Histidinol + 2 Nicotinamide adenine dinucleotide → 3 H+ + L-Histidine + 2 Nicotinamide adenine dinucleotide - reduced | cytosol | 1.1.1.23 | WP_058494821.1 | -
Histidase r | L-Histidine → Ammonium + Urocanate | cytosol | 4.3.1.3 | WP_058494657.1 | -
Urocanase | H2O + Urocanate → 4-Imidazolone-5-propanoate | cytosol | 4.2.1.49 | WP_058494658.1 | -
Imidazolonepropionase | H2O + 4-Imidazolone-5-propanoate → H+ + N-Formimidoyl-L-glutamate | cytosol | 3.5.2.7 | WP_058495540.1 | -
FORGLUIH | 2 H+ + H2O + N-Formimidoyl-L-glutamate → Ammonia + N-Formyl-L-glutamate | cytosol | 3.5.3.13 | WP_058495000.1 | -
N-Formyl-L-glutamate amidohydrolase | H2O + N-Formyl-L-glutamate → Formate + L-Glutamate + 2 H+ | cytosol | 3.5.1.68 | WP_058495001.1 | -

Subsystem: Histidine metabolism